A KEGG organism pathway
Organism: Desulfosarcina alkanivorans (Prokaryotes > Bacteria > Thermodesulfobacteriota > Desulfosarcina)
Genes are placed on KEGG's reference pathway by orthology. The organism may not use every step.
Only part of this genome's gene assignments is listed here.

Reaction sequence 1:
Step 1: Pyruvate + Thiamin diphosphate => 2-(alpha-Hydroxyethyl)thiamine diphosphate. Pyruvate + Thiamin diphosphate <=> 2-(alpha-Hydroxyethyl)thiamine diphosphate + CO2 (R00014, EC 1.2.4.1). Catalysed by pyruvate dehydrogenase E1 component: DSCA_42810.
Step 2: 2-(alpha-Hydroxyethyl)thiamine diphosphate + Enzyme N6-(lipoyl)lysine <=> [Dihydrolipoyllysine-residue acetyltransferase] S-acetyldihydrolipoyllysine + Thiamin diphosphate (R03270, EC 1.2.4.1). Catalysed by pyruvate dehydrogenase E1 component: DSCA_42810.
Step 3: [Dihydrolipoyllysine-residue acetyltransferase] S-acetyldihydrolipoyllysine => Acetyl-CoA + Enzyme N6-(dihydrolipoyl)lysine. Acetyl-CoA + Enzyme N6-(dihydrolipoyl)lysine <=> CoA + [Dihydrolipoyllysine-residue acetyltransferase] S-acetyldihydrolipoyllysine (R02569, EC 2.3.1.12). Catalysed by pyruvate dehydrogenase E2 component (dihydrolipoyllysine-residue acetyltransferase): DSCA_42800.
  Alternative to steps 1-3: Pyruvate => Acetyl-CoA. Pyruvate + CoA + NAD+ <=> Acetyl-CoA + CO2 + NADH + H+ (R00209, EC 1.2.1.104). Catalysed by pyruvate dehydrogenase E1 component: DSCA_42810; dihydrolipoyl dehydrogenase: lpdA-1 (DSCA_29700), DSCA_34570, lpdA (DSCA_42790); pyruvate dehydrogenase E2 component (dihydrolipoyllysine-residue acetyltransferase): DSCA_42800. Alternatively: 2 Reduced ferredoxin + Acetyl-CoA + CO2 + 2 H+ <=> 2 Oxidized ferredoxin + Pyruvate + CoA (R01196, EC 1.2.7.1). Catalysed by pyruvate ferredoxin oxidoreductase alpha subunit: DSCA_29980; pyruvate ferredoxin oxidoreductase gamma subunit: DSCA_30000; pyruvate-ferredoxin/flavodoxin oxidoreductase: poR (DSCA_52570). Alternatively: Pyruvate + CoA + Oxidized flavodoxin <=> Acetyl-CoA + CO2 + Reduced flavodoxin (R10866, EC 1.2.8.1). Catalysed by pyruvate-ferredoxin/flavodoxin oxidoreductase: poR.
Step 4: Enzyme N6-(dihydrolipoyl)lysine <=> Enzyme N6-(lipoyl)lysine. Enzyme N6-(dihydrolipoyl)lysine + NAD+ <=> Enzyme N6-(lipoyl)lysine + NADH + H+ (R07618, EC 1.8.1.4). Catalysed by dihydrolipoyl dehydrogenase: lpdA-1, DSCA_34570, lpdA.

Reaction sequence 2:
Step 1: Octanoyl-[acp] => [Lipoyl-carrier protein E2]-N6-octanoyl-L-lysine. Octanoyl-[acp] + Lipoyl-carrier protein E2 <=> [Lipoyl-carrier protein E2]-N6-octanoyl-L-lysine + Acyl-carrier protein (R12427, EC 2.3.1.181). Catalysed by lipoyl(octanoyl) transferase: lipB (DSCA_34630).
Step 2: [Lipoyl-carrier protein E2]-N6-octanoyl-L-lysine => Enzyme N6-(dihydrolipoyl)lysine. [Lipoyl-carrier protein E2]-N6-octanoyl-L-lysine + [Fe-S] cluster scaffold protein carrying a [4Fe-4S]2+ cluster + 2 S-Adenosyl-L-methionine + 2 Reduced [2Fe-2S] ferredoxin + 8 H+ <=> Enzyme N6-(dihydrolipoyl)lysine + [Fe-S] cluster scaffold protein + 2 Hydrogen sulfide + 4 Fe2+ + 2 L-Methionine + 2 5'-Deoxyadenosine + 2 Oxidized [2Fe-2S] ferredoxin (R12423, EC 2.8.1.8). Catalysed by lipoyl synthase: lipA (DSCA_34640).
Step 3: From the substrate of step 1: Octanoyl-[acp] => [Glycine cleavage system H]-N6-octanoyl-L-lysine. Octanoyl-[acp] + Glycine cleavage system H <=> [Glycine cleavage system H]-N6-octanoyl-L-lysine + Acyl-carrier protein (R12428, EC 2.3.1.181). Catalysed by lipoyl(octanoyl) transferase: lipB.
Step 4: [Glycine cleavage system H]-N6-octanoyl-L-lysine => Dihydrolipoylprotein. [Glycine cleavage system H]-N6-octanoyl-L-lysine + [Fe-S] cluster scaffold protein carrying a [4Fe-4S]2+ cluster + 2 S-Adenosyl-L-methionine + 2 Reduced [2Fe-2S] ferredoxin + 8 H+ <=> Dihydrolipoylprotein + [Fe-S] cluster scaffold protein + 2 Hydrogen sulfide + 4 Fe2+ + 2 L-Methionine + 2 5'-Deoxyadenosine + 2 Oxidized [2Fe-2S] ferredoxin (R12424, EC 2.8.1.8). Catalysed by lipoyl synthase: lipA.

Reaction sequence 3:
Step 1: Glycine + Lipoylprotein <=> [Protein]-S8-aminomethyldihydrolipoyllysine + CO2 (R03425, EC 1.4.4.2). Catalysed by glycine cleavage system P protein (glycine dehydrogenase) subunit 1: DSCA_34610; glycine cleavage system P protein (glycine dehydrogenase) subunit 2: gcvPB (DSCA_34620).
Step 2: [Protein]-S8-aminomethyldihydrolipoyllysine + Tetrahydrofolate <=> Dihydrolipoylprotein + 5,10-Methylenetetrahydrofolate + Ammonia (R04125, EC 2.1.2.10). Catalysed by glycine cleavage system T protein (aminomethyltransferase): gcvT (DSCA_34590).
Step 3: Dihydrolipoylprotein <=> Lipoylprotein. Dihydrolipoylprotein + NAD+ <=> Lipoylprotein + NADH + H+ (R03815, EC 1.8.1.4). Catalysed by dihydrolipoyl dehydrogenase: lpdA-1, DSCA_34570, lpdA.
Step 4: From the substrate of step 2: Glycine + Tetrahydrofolate => Ammonia + 5,10-Methylenetetrahydrofolate. Glycine + Tetrahydrofolate + NAD+ <=> 5,10-Methylenetetrahydrofolate + Ammonia + CO2 + NADH + H+ (R01221, EC 1.4.1.27). Catalysed by glycine cleavage system P protein (glycine dehydrogenase) subunit 1: DSCA_34610; glycine cleavage system P protein (glycine dehydrogenase) subunit 2: gcvPB; dihydrolipoyl dehydrogenase: lpdA-1, DSCA_34570, lpdA; glycine cleavage system T protein (aminomethyltransferase): gcvT; glycine cleavage system H protein: gcvH (DSCA_34600).

Further reactions:
  2-Oxoglutarate + Thiamin diphosphate => 3-Carboxy-1-hydroxypropyl-ThPP. 2-Oxoglutarate + Thiamin diphosphate <=> 3-Carboxy-1-hydroxypropyl-ThPP + CO2 (R00621, EC 1.2.4.2). Catalysed by 2-oxoglutarate dehydrogenase E1 component: sucA (DSCA_29720).
  3-Carboxy-1-hydroxypropyl-ThPP + Enzyme N6-(lipoyl)lysine <=> [Dihydrolipoyllysine-residue succinyltransferase] S-succinyldihydrolipoyllysine + Thiamin diphosphate (R03316, EC 1.2.4.2). Catalysed by 2-oxoglutarate dehydrogenase E1 component: sucA.
  [Dihydrolipoyllysine-residue succinyltransferase] S-glutaryldihydrolipoyllysine => Enzyme N6-(dihydrolipoyl)lysine + Glutaryl-CoA. Glutaryl-CoA + Enzyme N6-(dihydrolipoyl)lysine <=> CoA + [Dihydrolipoyllysine-residue succinyltransferase] S-glutaryldihydrolipoyllysine (R02571, EC 2.3.1.61). Catalysed by 2-oxoglutarate dehydrogenase E2 component (dihydrolipoamide succinyltransferase): DSCA_29710.
  [Dihydrolipoyllysine-residue succinyltransferase] S-succinyldihydrolipoyllysine => Succinyl-CoA + Enzyme N6-(dihydrolipoyl)lysine. Succinyl-CoA + Enzyme N6-(dihydrolipoyl)lysine <=> CoA + [Dihydrolipoyllysine-residue succinyltransferase] S-succinyldihydrolipoyllysine (R02570, EC 2.3.1.61). Catalysed by 2-oxoglutarate dehydrogenase E2 component (dihydrolipoamide succinyltransferase): DSCA_29710.

Name of this pathway: Lipoic acid metabolism - Desulfosarcina alkanivorans
KEGG pathway dalk00785
Class: Metabolism > Metabolism of cofactors and vitamins

Modules complete in this genome:
  Glycine cleavage system (M00621)
  Pyruvate oxidation, pyruvate => acetyl-CoA (M00307)
  Lipoic acid biosynthesis, plants and bacteria, octanoyl-ACP => dihydrolipoyl-E2/H (M00881)
